# Sesquiterpenoid and triterpenoid biosynthesis - Corallococcus macrosporus HW-1
KEGG pathway mfu00909
Organism: Corallococcus macrosporus HW-1 (Prokaryotes > Bacteria > Myxococcota > Corallococcus)
Derived from the reference map by orthology, which does not show that the pathway is active here.
Class: Metabolism > Metabolism of terpenoids and polyketides

Sesquiterpenoids (C15 terpenoids) are a group of terpenoids consisting of three isoprene units. They are derive from farnesyl diphosphate (FPP) and can be cyclized to produce various skeletal structures. Sesquiterpenoid biosynthesis begins with the loss of diphosphate from FPP under the action of sesquiterpene synthesis enzymes, generating an allylic cation that is highly susceptible to intramolecular attacks. Cyclization of the farnesyl cation may take place onto either of the remaining double bonds with the result that 6-, 10-, or 11-membered rings may be formed. Many sesquiterpenoids have been isolated from plants, fungi, marine organisms, and Streptomyces species. This map shows a few examples of acyclic and cyclic sesquiterpenoids.

Reactions
* trans,trans-Farnesyl diphosphate => (1E,4S,5E,7R)-Germacra-1(10),5-dien-11-ol. trans,trans-Farnesyl diphosphate + H2O <=> (1E,4S,5E,7R)-Germacra-1(10),5-dien-11-ol + Diphosphate (R07647, EC 4.2.3.22). Catalysed by germacradienol/geosmin synthase: LILAB_15255.
* (1E,4S,5E,7R)-Germacra-1(10),5-dien-11-ol => Geosmin. (1E,4S,5E,7R)-Germacra-1(10),5-dien-11-ol + H2O <=> Geosmin + Acetone (R09487, EC 4.1.99.16). Catalysed by germacradienol/geosmin synthase: LILAB_15255.
* trans,trans-Farnesyl diphosphate => (-)-Germacrene D. trans,trans-Farnesyl diphosphate <=> (-)-Germacrene D + Diphosphate (R07648, EC 4.2.3.75). Catalysed by germacradienol/geosmin synthase: LILAB_15255.
